Organism: Modestobacter marinus BC501, genome GCF_000306785.1 (Actinomycetota); 10 of 11 orthologous groups of one pathway present.

- Gdh, Glucose 1-dehydrogenase (COG1063; EC 1.1.1.47): MODMU_RS05205 (WP_014739137.1, 371 aa), MODMU_RS06625 (WP_014739429.1, 393 aa), MODMU_RS09540 (WP_166503443.1, 340 aa), MODMU_RS09635 (WP_014740037.1, 384 aa), MODMU_RS09650 (WP_041795144.1, 391 aa), MODMU_RS09675 (WP_014740045.1, 379 aa), MODMU_RS10790 (WP_014740265.1, 382 aa), MODMU_RS11525 (WP_014740417.1, 351 aa), MODMU_RS13960 (WP_014740927.1, 355 aa), MODMU_RS14020 (WP_197537327.1, 362 aa), MODMU_RS14080 (WP_014740953.1, 363 aa), MODMU_RS17960 (WP_041795412.1, 384 aa), MODMU_RS17975 (WP_014741778.1, 391 aa), MODMU_RS19000 (WP_014741994.1, 348 aa), MODMU_RS24065 (WP_014743010.1, 389 aa), MODMU_RS24660 (WP_014743131.1, 413 aa), MODMU_RS25165 (WP_014743242.1, 352 aa)
- Gld, Glucose 1-dehydrogenase (COG2303; EC 1.1.5.9): MODMU_RS06585 (WP_014739421.1, 544 aa), MODMU_RS13155 (WP_041795256.1, 524 aa), MODMU_RS13265 (WP_041795258.1, 514 aa), MODMU_RS24275 (WP_014743050.1, 537 aa)
- Gnl, Gluconolactonase (COG3386; EC 3.1.1.17): MODMU_RS04270 (WP_231851763.1, 306 aa), MODMU_RS14470 (WP_014741038.1, 280 aa), MODMU_RS22430 (WP_014742679.1, 366 aa)
- GntK, Gluconate kinase (COG3265; EC 2.7.1.12): MODMU_RS06910 (WP_014739486.1, 184 aa)
- GntF, Gluconate kinase (COG1070; EC 2.7.1.12): MODMU_RS01240 (WP_014738329.1, 546 aa), MODMU_RS14630 (WP_197537333.1, 511 aa), MODMU_RS15045 (WP_014741162.1, 466 aa), MODMU_RS21755 (WP_014742545.1, 462 aa), MODMU_RS25925 (WP_014743400.1, 500 aa), MODMU_RS25960 (WP_014743407.1, 478 aa), MODMU_RS25975 (WP_014743410.1, 477 aa)
- Gad, Gluconate dehydratase (COG4948; EC 4.2.1.39): MODMU_RS03935 (WP_014738877.1, 366 aa), MODMU_RS13740 (WP_014740882.1, 368 aa), MODMU_RS23600 (WP_014742914.1, 324 aa)
- CutA, Glyceraldehyde dehydrogenase large chain (COG1529; EC 1.2.99.8): MODMU_RS00850 (WP_014738253.1, 802 aa), MODMU_RS01025 (WP_014738286.1, 789 aa), MODMU_RS10770 (WP_014740261.1, 697 aa), MODMU_RS11510 (WP_014740414.1, 775 aa), MODMU_RS19395 (WP_014742075.1, 781 aa), MODMU_RS24035 (WP_014743004.1, 763 aa), MODMU_RS25435 (WP_014743296.1, 832 aa)
- CutB, Glyceraldehyde dehydrogenase medium chain (COG1319; EC 1.2.99.8): MODMU_RS00860 (WP_014738255.1, 293 aa), MODMU_RS01035 (WP_014738288.1, 292 aa), MODMU_RS10765 (WP_014740260.1, 337 aa), MODMU_RS11520 (WP_014740416.1, 284 aa), MODMU_RS19390 (WP_014742073.1, 194 aa), MODMU_RS24025 (WP_014743002.1, 271 aa), MODMU_RS25430 (WP_014743295.1, 287 aa), MODMU_RS28685 (WP_231851900.1, 89 aa)
- CutC, Glyceraldehyde dehydrogenase small chain (COG2080; EC 1.2.99.8): MODMU_RS00855 (WP_014738254.1, 179 aa), MODMU_RS01030 (WP_014738287.1, 157 aa), MODMU_RS10760 (WP_014740259.1, 169 aa), MODMU_RS11515 (WP_014740415.1, 170 aa), MODMU_RS24030 (WP_014743003.1, 167 aa), MODMU_RS25440 (WP_014743297.1, 183 aa)
- GarK, Glycerate 2-kinase (COG1929; EC 2.7.1.165): MODMU_RS00375 (WP_014738152.1, 368 aa)
Not found in this genome: GckA (COG2379)

Pathway or system: Non-phosphorylated Entner-Doudoroff pathway.
